Lipoprotein biosynthesis (diacylglyceryl transfer) in Mesobacillus zeae

Class: Protein modification. Proteins placed by automatic annotation (unreviewed entries).

Member: phosphatidylglycerol--prolipoprotein diacylglyceryl transferase (EC 2.5.1.145). Genes: lgt (D1970_11470, A0A398B5X5)
  L-cysteinyl-[prolipoprotein] + a 1,2-diacyl-sn-glycero-3-phospho-(1'-sn-glycerol) = an S-1,2-diacyl-sn-glyceryl-L-cysteinyl-[prolipoprotein] + sn-glycerol 1-phosphate + H(+) [RHEA:56712]
